MapMan bin: DNA damage response > DNA repair mechanisms > homologous recombination repair (HR) > exonuclease (EXO1)
Species: Ostreococcus lucimarinus
Database: MapMan bin assignment (Mercator4 X4, Ensembl Plants 39)
Identifier: 14.5.6.3
Parent bin: DNA damage response > DNA repair mechanisms > homologous recombination repair (HR)

Genes assigned to this bin (2):
- OSTLU_5620 (hypothetical protein)
- OSTLU_13915 (predicted protein)
